Alanine, aspartate and glutamate metabolism in Clostridium cf. saccharolyticum K10
Subsystem of Path2Models BMID000000142265, a genome-scale metabolic model of Clostridium cf. saccharolyticum K10. It holds 19 reactions and 22 genes.
The model assigns no subsystems; reactions are grouped by the KEGG pathway of their KEGG reaction, so a group may be only a fragment of its pathway. Arrows are two-way because the pipeline did not curate directions.

reaction | equation | compartment | EC | gene rule | PMID
MNXR55597_i: 5-phosphoribosylamine:diphosphate phospho-alpha-D-ribosyltransferase (glutamate-amidating) | H2O + L-glutamine zwitterion + 5-phosphoribosyl diphosphate <=> diphosphate(3-) + 5-phosphonato-D-ribosylaminium(1-) + L-glutamate | intracellular | 2.4.2.14 | CLS_04010 | -
MNXR33037_i: hydrogen-carbonate:L-glutamine amido-ligase (ADP-forming, carbamate-phosphorylating) | H2O + 2 ATP + L-glutamine zwitterion + bicarbonate <=> 2 H(+) + carbamoyl phosphate(2-) + 2 ADP + L-glutamate + phosphate | intracellular | 6.3.5.5 | CLS_08740 or CLS_18970 or CLS_18980 | -
MNXR856_i: carbamoyl-phosphate:L-aspartate carbamoyltransferase | H(+) + N-carbamoyl-L-aspartate(2-) + phosphate <=> carbamoyl phosphate(2-) + L-aspartate(1-) | intracellular | 2.1.3.2 | CLS_28370 or CLS_28380 | -
MNXR54990_i: IMP:L-aspartate ligase (GDP-forming) | H(+) + IMP(2-) + L-aspartate(1-) + GTP <=> 2 H(+) + GDP(2-) + N(6)-(1,2-dicarboxylatoethyl)-AMP(4-) + phosphate | intracellular | 6.3.4.4 | CLS_20790 | -
MNXR514_i: N6-(1,2-dicarboxyethyl)AMP AMP-lyase (fumarate-forming) | AMP + fumarate(2-) <=> N(6)-(1,2-dicarboxylatoethyl)-AMP(4-) | intracellular | 4.3.2.2 | CLS_20760 | -
MNXR844_i: L-aspartate:ammonia ligase (AMP-forming) | H(+) + diphosphate(3-) + AMP + L-asparagine zwitterion <=> NH4(+) + ATP + L-aspartate(1-) | intracellular | 6.3.1.1, 6.3.5.4 | CLS_22550 or CLS_18940 or CLS_25520 | -
MNXR33036_i: L-aspartate:L-glutamine amido-ligase (AMP-forming) | H2O + ATP + L-glutamine zwitterion + L-aspartate(1-) <=> H(+) + diphosphate(3-) + AMP + L-asparagine zwitterion + L-glutamate | intracellular | 6.3.5.4 | CLS_18940 or CLS_25520 or CLS_22550 or CLS_18310 | -
MNXR842_i: L-Asparagine amidohydrolase | NH4(+) + L-aspartate(1-) <=> L-asparagine zwitterion + H2O | intracellular | 3.5.1.1, 3.5.1.38, 3.5.5.4 | CLS_18940 or CLS_22550 or CLS_25520 | -
MNXR32641_i: L-Aspartate:2-oxoglutarate aminotransferase | oxaloacetate + L-glutamate <=> 2-oxoglutarate + L-aspartate(1-) | intracellular | 2.6.1.1 | CLS_03340 | -
MNXR31609_i: L-Glutamate:NADP+ oxidoreductase (transaminating) | H(+) + 2-oxoglutarate + L-glutamine zwitterion + NADPH <=> NADP(+) + 2 L-glutamate | intracellular | 1.4.1.13 | CLS_18310 or CLS_03340 or CLS_12990 or CLS_18940 or CLS_25520 | -
MNXR31608_i: L-glutamate:NAD+ oxidoreductase (transaminating) | H(+) + NADH(2-) + 2-oxoglutarate + L-glutamine zwitterion <=> NAD(+) + 2 L-glutamate | intracellular | 1.4.1.14 | CLS_18310 or CLS_03340 or CLS_12990 or CLS_18940 or CLS_25520 | -
MNXR33333_i: L-Glutamate:NADP+ oxidoreductase (deaminating) | H2O + NADP(+) + L-glutamate <=> H(+) + NH4(+) + 2-oxoglutarate + NADPH | intracellular | 1.4.1.13, 1.4.1.2, 1.4.1.3, 1.4.1.4 | CLS_12990 or CLS_03340 or CLS_18310 | -
MNXR32818_i: L-glutamate:NAD+ oxidoreductase (deaminating) | H2O + NAD(+) + L-glutamate <=> H(+) + NADH(2-) + NH4(+) + 2-oxoglutarate | intracellular | 1.4.1.2, 1.4.1.3, 1.4.1.4 | CLS_12990 or CLS_03340 or CLS_18310 | -
MNXR32635_i: L-Alanine:2-oxoglutarate aminotransferase | pyruvate + L-glutamate <=> 2-oxoglutarate + L-alanine zwitterion | intracellular | 2.6.1.2 | CLS_03340 | -
MNXR32767_i: L-Glutamate:ammonia ligase (ADP-forming) | H(+) + L-glutamine zwitterion + ADP + phosphate <=> NH4(+) + ATP + L-glutamate | intracellular | 6.3.1.2 | CLS_13720 or CLS_18950 or CLS_18100 | -
MNXR32746_i: L-Glutamine amidohydrolase | H2O + L-glutamine zwitterion <=> NH4(+) + L-glutamate | intracellular | 1.4.1.13, 1.4.7.1, 3.5.1.2, 3.5.1.38, 4.3.3.6, 6.3.5.4, 6.3.5.5 | CLS_18100 or CLS_13720 or CLS_18950 | -
MNXR37162_i: L-glutamine:D-fructose-6-phosphate isomerase (deaminating) | L-glutamine zwitterion + beta-D-fructofuranose 6-phosphate(2-) <=> 2-ammonio-2-deoxy-D-glucopyranose 6-phosphate(1-) + L-glutamate | intracellular | 2.6.1.16 | CLS_24210 or CLS_10020 or CLS_34190 | -
MNXR783_i: L-Citrulline:L-aspartate ligase (AMP-forming) | H(+) + diphosphate(3-) + AMP + (N(omega)-L-arginino)succinate(1-) <=> L-citrulline zwitterion + ATP + L-aspartate(1-) | intracellular | 6.3.4.5 | CLS_33260 | -
MNXR782_i: 2-(Nomega-L-arginino)succinate arginine-lyase (fumarate-forming) | L-argininium(1+) + fumarate(2-) <=> (N(omega)-L-arginino)succinate(1-) | intracellular | 4.3.2.1 | CLS_17010 | -

Genes: CLS_04010, CLS_20760, CLS_20790, CLS_08740, CLS_18970, CLS_18980, CLS_28370, CLS_28380, CLS_22550, CLS_18940, CLS_25520, CLS_18310, CLS_03340, CLS_33260, CLS_17010, CLS_12990, CLS_13720, CLS_18950, CLS_18100, CLS_24210, CLS_10020, CLS_34190